RNA polymerase - Desulfomarina profundi
KEGG pathway dbk03020
Organism: Desulfomarina profundi (Prokaryotes > Bacteria > Thermodesulfobacteriota > Desulfomarina)
Derived from the reference map by orthology, which does not show that the pathway is active here.
Only part of this genome's gene assignments is listed here.
Class: Genetic Information Processing > Transcription

Genes:
  rpoA (DGMP_04940): DNA-directed RNA polymerase subunit alpha [K03040; EC 2.7.7.6]
  rpoB (DGMP_04610): DNA-directed RNA polymerase subunit beta [K03043; EC 2.7.7.6]
  rpoC (DGMP_04620): DNA-directed RNA polymerase subunit beta' [K03046; EC 2.7.7.6]
  DGMP_16740: hypothetical protein [K03060; EC 2.7.7.6]
